Galactose metabolism - Gottfriedia acidiceleris
KEGG pathway gaj00052
Organism: Gottfriedia acidiceleris (Prokaryotes > Bacteria > Bacilli > Gottfriedia)
Projected from a reference pathway through KEGG orthologs, so not all of it need apply to this organism.
Class: Metabolism > Carbohydrate metabolism

[Galactose degradation, Leloir pathway, galactose => alpha-D-glucose-1P (module M00632, complete in this genome)]
1. D-Galactose <=> alpha-D-Galactose (R10619, EC 5.1.3.3). Catalysed by aldose 1-epimerase: MY490_04250.
2. alpha-D-Galactose => alpha-D-Galactose 1-phosphate. ATP + alpha-D-Galactose <=> ADP + alpha-D-Galactose 1-phosphate (R01092, EC 2.7.1.6). Catalysed by galactokinase: MY490_04235.
3. alpha-D-Galactose 1-phosphate + UDP-glucose <=> UDP-alpha-D-galactose + D-Glucose 1-phosphate. UDP-glucose + alpha-D-Galactose 1-phosphate <=> D-Glucose 1-phosphate + UDP-alpha-D-galactose (R00955, EC 2.7.7.12). Catalysed by UDPglucose--hexose-1-phosphate uridylyltransferase: galT (MY490_04245).
4. UDP-alpha-D-galactose <=> UDP-glucose. UDP-glucose <=> UDP-alpha-D-galactose (R00291, EC 5.1.3.2). Catalysed by UDP-glucose 4-epimerase: galE (MY490_02445), MY490_02500, galE (MY490_04240), galE (MY490_20920).

[Further reactions]
  D-Tagatose 6-phosphate <=> D-Tagatose 1,6-bisphosphate. D-Tagatose 6-phosphate + ATP <=> D-Tagatose 1,6-bisphosphate + ADP (R03236, EC 2.7.1.11, 2.7.1.144). Catalysed by 6-phosphofructokinase 1: pfkA (MY490_04535); tagatose 6-phosphate kinase: pfkB (MY490_21790).
  D-Tagatose 1,6-bisphosphate <=> Glycerone phosphate + D-Glyceraldehyde 3-phosphate (R01069, EC 4.1.2.40). Catalysed by tagatose 1,6-diphosphate aldolase GatY/KbaY: gatY (MY490_21795).
  D-Tagatose 6-phosphate <=> D-Tagatose 1,6-bisphosphate. CTP + D-Tagatose 6-phosphate <=> CDP + D-Tagatose 1,6-bisphosphate (R03237, EC 2.7.1.11). Catalysed by 6-phosphofructokinase 1: pfkA.
  D-Tagatose 6-phosphate <=> D-Tagatose 1,6-bisphosphate. UTP + D-Tagatose 6-phosphate <=> UDP + D-Tagatose 1,6-bisphosphate (R03238, EC 2.7.1.11). Catalysed by 6-phosphofructokinase 1: pfkA.
  D-Tagatose 6-phosphate <=> D-Tagatose 1,6-bisphosphate. ITP + D-Tagatose 6-phosphate <=> IDP + D-Tagatose 1,6-bisphosphate (R03239, EC 2.7.1.11). Catalysed by 6-phosphofructokinase 1: pfkA.
  alpha-D-Glucose <=> alpha-D-Glucose 6-phosphate. ATP + alpha-D-Glucose <=> ADP + alpha-D-Glucose 6-phosphate (R01786, EC 2.7.1.2). Catalysed by glucokinase: MY490_07535, MY490_21785.
  alpha-D-Galactosyl-(1->3)-1D-myo-inositol <=> D-Galactose + myo-Inositol. alpha-D-Galactosyl-(1->3)-1D-myo-inositol + H2O <=> myo-Inositol + D-Galactose (R01194, EC 3.2.1.22). Catalysed by alpha-galactosidase: MY490_09540.
  Raffinose => Sucrose. Raffinose + H2O <=> D-Galactose + Sucrose (R01103, EC 3.2.1.22). Catalysed by alpha-galactosidase: MY490_09540.
  Sucrose => D-Glucose + D-Fructose. Sucrose + H2O <=> D-Fructose + D-Glucose (R00801, EC 3.2.1.20). Catalysed by alpha-glucosidase: MY490_18110.
  Melibiose => D-Galactose + D-Glucose. Melibiose + H2O <=> D-Galactose + D-Glucose (R01101, EC 3.2.1.22). Catalysed by alpha-galactosidase: MY490_09540.
  Stachyose => D-Galactose + Raffinose. Stachyose + H2O <=> Raffinose + D-Galactose (R03634, EC 3.2.1.22). Catalysed by alpha-galactosidase: MY490_09540.
  D-Gal alpha 1->6D-Gal alpha 1->6D-Glucose => Melibiose + D-Galactose. D-Gal alpha 1->6D-Gal alpha 1->6D-Glucose + H2O <=> D-Galactose + Melibiose (R05549, EC 3.2.1.22). Catalysed by alpha-galactosidase: MY490_09540.
  D-Glucose 1-phosphate <=> UDP-glucose. UTP + D-Glucose 1-phosphate <=> Diphosphate + UDP-glucose (R00289, EC 2.7.7.9). Catalysed by UTP--glucose-1-phosphate uridylyltransferase: galU (MY490_02360), galU (MY490_02395), galU (MY490_02495), galU (MY490_16105), galU (MY490_20945).
  D-Glucose 1-phosphate <=> alpha-D-Glucose 6-phosphate (R00959, EC 5.4.2.2). Catalysed by phosphoglucomutase: MY490_18060.
  3-beta-D-Galactosyl-sn-glycerol <=> Glycerol + D-Galactose. 3-beta-D-Galactosyl-sn-glycerol + H2O <=> D-Galactose + Glycerol (R01104, EC 3.2.1.22). Catalysed by alpha-galactosidase: MY490_09540.
  Epimelibiose <=> D-Mannose + D-Galactose. Epimelibiose + H2O <=> D-Mannose + D-Galactose (R01329, EC 3.2.1.22). Catalysed by alpha-galactosidase: MY490_09540.
  Melibiitol <=> D-Sorbitol + D-Galactose. Melibiitol + H2O <=> D-Sorbitol + D-Galactose (R02926, EC 3.2.1.22). Catalysed by alpha-galactosidase: MY490_09540.
  D-Galactosamine 6-phosphate => D-Tagatose 6-phosphate. D-Galactosamine 6-phosphate + H2O <=> D-Tagatose 6-phosphate + Ammonia (R08365, EC 3.5.99.-). Catalysed by D-galactosamine 6-phosphate deaminase/isomerase: MY490_21800.

[Modules complete in this genome]
  Galactose degradation, Leloir pathway, galactose => alpha-D-glucose-1P (M00632)
  UDP-Gal biosynthesis, Gal => UDP-Gal (M00554)
